Organism: Panacibacter ginsenosidivorans Gsoil1550, genome GCF_007971225.1 (Bacteroidota); 1 of 1 orthologous groups of one pathway present.

- Eda, 2-keto-3-deoxy-6-phosphogluconate aldolase (COG0800; EC 4.1.2.14): FRZ67_RS04805 (WP_147188451.1, 207 aa), FRZ67_RS08170 (WP_147189077.1, 221 aa)

Pathway or system: Entner-Doudoroff pathway.
